Organism: Brachypteracias leptosomus. Proteins placed by automatic annotation (unreviewed entries).

Member: sphingomyelin phosphodiesterase (EC 3.1.4.12). Genes: Smpd3 (BRALEP_R02374, A0A7L2V3W0)
  a sphingomyelin + H2O = phosphocholine + an N-acylsphing-4-enine + H(+) [RHEA:19253]
  an N-(acyl)-sphingosylphosphocholine + H2O = an N-acyl-sphingoid base + phosphocholine + H(+) [RHEA:45300]
  1-hexadecanoyl-sn-glycero-3-phosphocholine + H2O = 1-hexadecanoyl-sn-glycerol + phosphocholine + H(+) [RHEA:41119]
  1-O-octadecyl-sn-glycero-3-phosphocholine + H2O = 1-O-octadecyl-sn-glycerol + phosphocholine + H(+) [RHEA:39923]
  a sphingosylphosphocholine + H2O = a sphingoid base + phosphocholine + H(+) [RHEA:45296]
  N-(hexadecanoyl)-sphing-4-enine-1-phosphocholine + H2O = N-hexadecanoylsphing-4-enine + phosphocholine + H(+) [RHEA:45644]
  N-(tetracosanoyl)-sphing-4-enine-1-phosphocholine + H2O = N-tetracosanoyl-sphing-4-enine + phosphocholine + H(+) [RHEA:45324]
  N-(15Z-tetracosenoyl)sphing-4-enine-1-phosphocholine + H2O = N-(15Z-tetracosenoyl)-sphing-4-enine + phosphocholine + H(+) [RHEA:45320]
Member: ceramidase (EC 3.5.1.23). Genes: Acer1 (BRALEP_R13145, A0A7L2V0E9), Acer2 (BRALEP_R09720, A0A7L2V4F3), Acer3 (BRALEP_R10993, A0A7L2VWH1)
  an N-acylsphing-4-enine + H2O = sphing-4-enine + a fatty acid [RHEA:20856]
  N-(9Z-octadecenoyl)-sphing-4-enine + H2O = sphing-4-enine + (9Z)-octadecenoate [RHEA:41299]
  an N-acylsphinganine + H2O = sphinganine + a fatty acid [RHEA:33551]
Member. Genes: Cers2 (BRALEP_R03711, A0A7L2V8I3), Cers6 (BRALEP_R02586, A0A7L2VCN3), Cers1 (BRALEP_R08766, A0A7L2VEY5), Cers5 (BRALEP_R10574, A0A7L2VVH1), Cers3 (BRALEP_R06233, A0A7L2W0L9), Cers4_1 (BRALEP_R00793, A0A7L2W1A7), Cers4_0 (BRALEP_R00791, A0A7L2W375)
  sphinganine + octadecanoyl-CoA = N-(octadecanoyl)-sphinganine + CoA + H(+) [RHEA:36547]
Member. Genes: Ugcg (BRALEP_R05713, A0A7L2V8S5)
  N-(9Z-octadecenoyl)-sphing-4-enine + UDP-alpha-D-xylose = beta-D-xylosyl-(1<->1')-N-(9Z-octadecenoyl)-sphing-4-enine + UDP + H(+) [RHEA:70247]
  UDP-alpha-D-xylose + an N-acylsphing-4-enine = a beta-D-xylosyl-(1<->1')-N-acylsphing-4-enine + UDP + H(+) [RHEA:70243]
Other members. Genes: Sptssb_0 (BRALEP_R03633, A0A7L2VGS5), Sptssb_1 (BRALEP_R10175, A0A7L2VI14)

Pathway: sphingolipid metabolism (lipid metabolism) in Brachypteracias leptosomus.
